Ubiquinone biosynthesis in Campylobacter hyointestinalis subsp. hyointestinalis

Class: Cofactor biosynthesis. Proteins placed by automatic annotation (unreviewed entries).

Member: demethylmenaquinone methyltransferase (EC 2.1.1.163). Genes: ubiE (ERS686654_01318, A0A0S4SWK3)
  a 2-demethylmenaquinol + S-adenosyl-L-methionine = a menaquinol + S-adenosyl-L-homocysteine + H(+) [RHEA:42640]
